# Valine, leucine and isoleucine biosynthesis - Rosistilla carotiformis
KEGG pathway rcf00290
Organism: Rosistilla carotiformis (Prokaryotes > Bacteria > Planctomycetota > Rosistilla)
The steps and any description are KEGG's general ones. This genome's genes are matched to them by orthology.
Only part of this genome's gene assignments is listed here.
Class: Metabolism > Amino acid metabolism

Valine/isoleucine biosynthesis, pyruvate => valine / 2-oxobutanoate => isoleucine (module M00019, complete in this genome):
1) Pyruvate => (S)-2-Acetolactate. (S)-2-Acetolactate + CO2 <=> 2 Pyruvate (R00226, EC 2.2.1.6). Catalysed by acetolactate synthase I/II/III large subunit: ilvB (Poly24_15220); acetolactate synthase I/III small subunit: ilvH (Poly24_24050).
2) (S)-2-Acetolactate <=> 3-Hydroxy-3-methyl-2-oxobutanoic acid (R05071, EC 1.1.1.86). Catalysed by ketol-acid reductoisomerase: ilvC (Poly24_24040).
3) 3-Hydroxy-3-methyl-2-oxobutanoic acid <=> (R)-2,3-Dihydroxy-3-methylbutanoate. (R)-2,3-Dihydroxy-3-methylbutanoate + NADP+ <=> 3-Hydroxy-3-methyl-2-oxobutanoic acid + NADPH + H+ (R04440, EC 1.1.1.86). Catalysed by ketol-acid reductoisomerase: ilvC.
Alternative to steps 2-3: (S)-2-Acetolactate => (R)-2,3-Dihydroxy-3-methylbutanoate. (R)-2,3-Dihydroxy-3-methylbutanoate + NADP+ <=> (S)-2-Acetolactate + NADPH + H+ (R04439, EC 1.1.1.86). Catalysed by ketol-acid reductoisomerase: ilvC.
4) (R)-2,3-Dihydroxy-3-methylbutanoate => 3-Methyl-2-oxobutanoic acid. (R)-2,3-Dihydroxy-3-methylbutanoate <=> 3-Methyl-2-oxobutanoic acid + H2O (R04441, EC 4.2.1.9). Catalysed by dihydroxy-acid dehydratase: ilvD_2 (Poly24_54660).
5) 3-Methyl-2-oxobutanoic acid => L-Valine. L-Valine + 2-Oxoglutarate <=> 3-Methyl-2-oxobutanoic acid + L-Glutamate (R01214, EC 2.6.1.42). Catalysed by branched-chain amino acid aminotransferase: ilvE_1 (Poly24_30380), ilvE_2 (Poly24_46840).
6) New starting compound: 2-Oxobutanoate => (S)-2-Aceto-2-hydroxybutanoate. Pyruvate + 2-Oxobutanoate <=> (S)-2-Aceto-2-hydroxybutanoate + CO2 (R08648, EC 2.2.1.6). Catalysed by acetolactate synthase I/II/III large subunit: ilvB; acetolactate synthase I/III small subunit: ilvH.
7) (S)-2-Aceto-2-hydroxybutanoate <=> (R)-3-Hydroxy-3-methyl-2-oxopentanoate (R05069, EC 1.1.1.86). Catalysed by ketol-acid reductoisomerase: ilvC.
8) (R)-3-Hydroxy-3-methyl-2-oxopentanoate <=> (R)-2,3-Dihydroxy-3-methylpentanoate. (R)-2,3-Dihydroxy-3-methylpentanoate + NADP+ <=> (R)-3-Hydroxy-3-methyl-2-oxopentanoate + NADPH + H+ (R05068, EC 1.1.1.86). Catalysed by ketol-acid reductoisomerase: ilvC.
9) (R)-2,3-Dihydroxy-3-methylpentanoate => (S)-3-Methyl-2-oxopentanoic acid. (R)-2,3-Dihydroxy-3-methylpentanoate <=> (S)-3-Methyl-2-oxopentanoic acid + H2O (R05070, EC 4.2.1.9). Catalysed by dihydroxy-acid dehydratase: ilvD_2.
10) (S)-3-Methyl-2-oxopentanoic acid => L-Isoleucine. L-Isoleucine + 2-Oxoglutarate <=> (S)-3-Methyl-2-oxopentanoic acid + L-Glutamate (R02199, EC 2.6.1.42). Catalysed by branched-chain amino acid aminotransferase: ilvE_1, ilvE_2.

Leucine biosynthesis, 2-oxoisovalerate => 2-oxoisocaproate (module M00432, complete in this genome):
1) 3-Methyl-2-oxobutanoic acid + Acetyl-CoA => alpha-Isopropylmalate. alpha-Isopropylmalate + CoA <=> Acetyl-CoA + 3-Methyl-2-oxobutanoic acid + H2O (R01213, EC 2.3.3.13). Catalysed by 2-isopropylmalate synthase: leuA_1 (Poly24_04040), leuA_2 (Poly24_32130).
2) alpha-Isopropylmalate <=> (2R,3S)-3-Isopropylmalate. alpha-Isopropylmalate <=> 2-Isopropylmaleate + H2O (R03968, EC 4.2.1.33). Catalysed by 3-isopropylmalate/(R)-2-methylmalate dehydratase large subunit: leuC1 (Poly24_46560); 3-isopropylmalate/(R)-2-methylmalate dehydratase small subunit: leuD (Poly24_46570). Then: (2R,3S)-3-Isopropylmalate <=> 2-Isopropylmaleate + H2O (R04001, EC 4.2.1.33). Catalysed by 3-isopropylmalate/(R)-2-methylmalate dehydratase large subunit: leuC1; 3-isopropylmalate/(R)-2-methylmalate dehydratase small subunit: leuD.
3) (2R,3S)-3-Isopropylmalate => 4-Methyl-2-oxopentanoate. (2R,3S)-3-Isopropylmalate + NAD+ <=> (2S)-2-Isopropyl-3-oxosuccinate + NADH + H+ (R04426, EC 1.1.1.85). Catalysed by 3-isopropylmalate dehydrogenase: leuB (Poly24_37940). Then: 4-Methyl-2-oxopentanoate + CO2 <=> (2S)-2-Isopropyl-3-oxosuccinate (R01652). Non-enzymatic.

Isoleucine biosynthesis, pyruvate => 2-oxobutanoate (module M00535, partly present):
1) Pyruvate => (R)-2-Methylmalate. Reaction R07399.
2) (R)-2-Methylmalate => 2-Methylmaleate. (R)-2-Methylmalate <=> 2-Methylmaleate + H2O (R03896, EC 4.2.1.35). Catalysed by 3-isopropylmalate/(R)-2-methylmalate dehydratase large subunit: leuC1; 3-isopropylmalate/(R)-2-methylmalate dehydratase small subunit: leuD.
3) 2-Methylmaleate => D-erythro-3-Methylmalate. 2-Methylmaleate + H2O <=> D-erythro-3-Methylmalate (R03898, EC 4.2.1.35). Catalysed by 3-isopropylmalate/(R)-2-methylmalate dehydratase large subunit: leuC1; 3-isopropylmalate/(R)-2-methylmalate dehydratase small subunit: leuD.
4) D-erythro-3-Methylmalate => 2-Oxobutanoate. 2-Oxobutanoate + CO2 + NADH + H+ <=> D-erythro-3-Methylmalate + NAD+ (R00994, EC 1.1.1.85). Catalysed by 3-isopropylmalate dehydrogenase: leuB.

Further reactions:
L-Threonine => 2-Oxobutanoate. L-Threonine <=> 2-Oxobutanoate + Ammonia (R00996, EC 4.3.1.19). Catalysed by threonine dehydratase: ilvA (Poly24_55370).
L-Leucine <=> 4-Methyl-2-oxopentanoate. L-Leucine + 2-Oxoglutarate <=> 4-Methyl-2-oxopentanoate + L-Glutamate (R01090, EC 2.6.1.42). Catalysed by branched-chain amino acid aminotransferase: ilvE_1, ilvE_2.

Modules complete in this genome:
Valine/isoleucine biosynthesis, pyruvate => valine / 2-oxobutanoate => isoleucine (M00019)
Isoleucine biosynthesis, threonine => 2-oxobutanoate => isoleucine (M00570)
Leucine biosynthesis, 2-oxoisovalerate => 2-oxoisocaproate (M00432)
